Organism: Methylomonas koyamae. Proteins placed by automatic annotation (unreviewed entries).

Member: phosphatidylglycerol--prolipoprotein diacylglyceryl transferase (EC 2.5.1.145). Genes: lgt (A1355_09465, A0A177NI48)
  L-cysteinyl-[prolipoprotein] + a 1,2-diacyl-sn-glycero-3-phospho-(1'-sn-glycerol) = an S-1,2-diacyl-sn-glyceryl-L-cysteinyl-[prolipoprotein] + sn-glycerol 1-phosphate + H(+) [RHEA:56712]

Pathway: lipoprotein biosynthesis (diacylglyceryl transfer) (protein modification) in Methylomonas koyamae.
